# Protein homeostasis > ubiquitin-proteasome system > membrane-associated protein degradation > ER-associated protein degradation (ERAD) > HRD1 E3 ubiquitin ligase complex > associated plant-specific component EBS7

Organism: Arabidopsis thaliana
Source: MapMan bin assignment (PLAZA 5.0)

Genes assigned to this bin (1):
- AT4G29960 (uncharacterized protein)

Identifier: 19.2.4.2.1.5
Parent bin: Protein homeostasis > ubiquitin-proteasome system > membrane-associated protein degradation > ER-associated protein degradation (ERAD) > HRD1 E3 ubiquitin ligase complex
